A KEGG organism pathway
Organism: Streptomyces rutgersensis (Prokaryotes > Bacteria > Actinomycetota > Streptomyces)
Projected from a reference pathway through KEGG orthologs, so not all of it need apply to this organism.

[Reaction sequence 1]
1. 5-Phospho-alpha-D-ribose 1-diphosphate <=> 1-(5-Phospho-D-ribosyl)-ATP. 1-(5-Phospho-D-ribosyl)-ATP + Diphosphate <=> ATP + 5-Phospho-alpha-D-ribose 1-diphosphate (R01071, EC 2.4.2.17). Catalysed by ATP phosphoribosyltransferase: F0345_03225.
2. 1-(5-Phospho-D-ribosyl)-ATP => Phosphoribosyl-AMP. 1-(5-Phospho-D-ribosyl)-ATP + H2O <=> Phosphoribosyl-AMP + Diphosphate (R04035, EC 3.6.1.31). Catalysed by phosphoribosyl-ATP pyrophosphohydrolase: F0345_03230.
3. Phosphoribosyl-AMP => 5-(5-Phospho-D-ribosylaminoformimino)-1-(5-phosphoribosyl)-imidazole-4-carboxamide. Phosphoribosyl-AMP + H2O <=> 5-(5-Phospho-D-ribosylaminoformimino)-1-(5-phosphoribosyl)-imidazole-4-carboxamide (R04037, EC 3.5.4.19). Catalysed by phosphoribosyl-AMP cyclohydrolase: hisI (F0345_05930).
4. 5-(5-Phospho-D-ribosylaminoformimino)-1-(5-phosphoribosyl)-imidazole-4-carboxamide <=> N-(5'-Phospho-D-1'-ribulosylformimino)-5-amino-1-(5''-phospho-D-ribosyl)-4-imidazolecarboxamide (R04640, EC 5.3.1.16). Catalysed by phosphoribosyl isomerase A: priA (F0345_05960).
5. N-(5'-Phospho-D-1'-ribulosylformimino)-5-amino-1-(5''-phospho-D-ribosyl)-4-imidazolecarboxamide => D-erythro-1-(Imidazol-4-yl)glycerol 3-phosphate. N-(5'-Phospho-D-1'-ribulosylformimino)-5-amino-1-(5''-phospho-D-ribosyl)-4-imidazolecarboxamide + L-Glutamine <=> D-erythro-1-(Imidazol-4-yl)glycerol 3-phosphate + 1-(5'-Phosphoribosyl)-5-amino-4-imidazolecarboxamide + L-Glutamate (R04558, EC 4.3.2.10). Catalysed by imidazole glycerol-phosphate synthase subunit HisF: hisF (F0345_05950); imidazole glycerol-phosphate synthase subunit HisH: hisH (F0345_05965).
6. D-erythro-1-(Imidazol-4-yl)glycerol 3-phosphate => 3-(Imidazol-4-yl)-2-oxopropyl phosphate. D-erythro-1-(Imidazol-4-yl)glycerol 3-phosphate <=> 3-(Imidazol-4-yl)-2-oxopropyl phosphate + H2O (R03457, EC 4.2.1.19). Catalysed by imidazoleglycerol-phosphate dehydratase: hisB (F0345_05970).
7. 3-(Imidazol-4-yl)-2-oxopropyl phosphate <=> L-Histidinol phosphate. L-Histidinol phosphate + 2-Oxoglutarate <=> 3-(Imidazol-4-yl)-2-oxopropyl phosphate + L-Glutamate (R03243, EC 2.6.1.9). Catalysed by histidinol-phosphate aminotransferase: F0345_05305, F0345_05975, F0345_13170, hisC (F0345_14405).
8. L-Histidinol phosphate => L-Histidinol. L-Histidinol phosphate + H2O <=> L-Histidinol + Orthophosphate (R03013, EC 3.1.3.15). Catalysed by histidinol-phosphatase: hisN (F0345_20130).
9. L-Histidinol => L-Histidinal. L-Histidinol + NAD+ <=> L-Histidinal + NADH + H+ (R03012, EC 1.1.1.23). Catalysed by histidinol dehydrogenase: hisD (F0345_05980).
10. L-Histidinal => L-Histidine. L-Histidinal + H2O + NAD+ <=> L-Histidine + NADH + H+ (R01163, EC 1.1.1.23). Catalysed by histidinol dehydrogenase: hisD.

[Reaction sequence 2 (genes listed for only part of it)]
1. L-Histidine => Urocanate. L-Histidine <=> Urocanate + Ammonia (R01168, EC 4.3.1.3). Catalysed by histidine ammonia-lyase: hutH (F0345_09590).
2. Urocanate => 4-Imidazolone-5-propanoate. 4-Imidazolone-5-propanoate <=> Urocanate + H2O (R02914, EC 4.2.1.49). Catalysed by urocanate hydratase: F0345_12445.
3. 4-Imidazolone-5-propanoate => N-Formimino-L-glutamate. 4-Imidazolone-5-propanoate + H2O <=> N-Formimino-L-glutamate (R02288, EC 3.5.2.7). Catalysed by imidazolonepropionase: F0345_18470.
4. N-Formimino-L-glutamate => N-Formyl-L-glutamate. Reaction R02286. No gene is listed for this step.
5. N-Formyl-L-glutamate => L-Glutamate. Reaction R00525. No gene is listed for this step.

[Reaction sequence 3 (genes listed for only part of it)]
1. L-Glutamate + L-Cysteine => gamma-L-Glutamyl-L-cysteine. ATP + L-Glutamate + L-Cysteine <=> ADP + Orthophosphate + gamma-L-Glutamyl-L-cysteine (R00894, EC 6.3.2.2). Catalysed by glutamate---cysteine ligase: egtA (F0345_02135).
2. New starting compound: L-Histidine => Hercynine. L-Histidine + 3 S-Adenosyl-L-methionine + H+ <=> Hercynine + 3 S-Adenosyl-L-homocysteine (R01169, EC 2.1.1.44). Catalysed by L-histidine Nalpha-methyltransferase: egtD (F0345_02150).
3. gamma-L-Glutamyl-L-cysteine + Hercynine => gamma-L-Glutamyl-S-(hercyn-2-yl)-L-cysteine S-oxide. Hercynine + gamma-L-Glutamyl-L-cysteine + Oxygen <=> gamma-L-Glutamyl-S-(hercyn-2-yl)-L-cysteine S-oxide + H2O (R11013, EC 1.14.99.50). Catalysed by gamma-glutamyl hercynylcysteine S-oxide synthase: egtB (F0345_02140).
4. gamma-L-Glutamyl-S-(hercyn-2-yl)-L-cysteine S-oxide => S-(Hercyn-2-yl)-L-cysteine S-oxide. gamma-L-Glutamyl-S-(hercyn-2-yl)-L-cysteine S-oxide + H2O <=> S-(Hercyn-2-yl)-L-cysteine S-oxide + L-Glutamate (R11021, EC 3.5.1.118). Catalysed by gamma-glutamyl hercynylcysteine S-oxide hydrolase: egtC (F0345_02145).
5. S-(Hercyn-2-yl)-L-cysteine S-oxide => Ergothioneine. Reaction R11023. No gene is listed for this step.

[Further reactions]
  Imidazole-4-acetaldehyde => Imidazole-4-acetate. Imidazole-4-acetaldehyde + NAD+ + H2O <=> Imidazole-4-acetate + NADH + H+ (R04065, EC 1.2.1.3). Catalysed by aldehyde dehydrogenase (NAD+): F0345_09695, F0345_12180.
  N-Methylhistamine => Methylimidazole acetaldehyde. N-Methylhistamine + H2O + Oxygen <=> Methylimidazole acetaldehyde + Ammonia + Hydrogen peroxide (R04674, EC 1.4.3.4). Catalysed by monoamine oxidase: F0345_02875.

Name of this pathway: Histidine metabolism - Streptomyces rutgersensis
KEGG pathway srug00340
Class: Metabolism > Amino acid metabolism

[Modules complete in this genome]
  Histidine biosynthesis, PRPP => histidine (M00026)
